Organism: Marchantia polymorpha
Source: MapMan bin assignment (PLAZA 5.0)

Genes assigned to this bin (1):
- Mapoly0179s0002

MapMan bin: Protein biosynthesis > organelle machinery > mitochondrial ribosome > small ribosomal subunit proteome > component mtRPS6
Identifier: 17.7.1.2.5
Parent bin: Protein biosynthesis > organelle machinery > mitochondrial ribosome > small ribosomal subunit proteome
